Protein homeostasis > ubiquitin-proteasome system > membrane-associated protein degradation > chloroplast-associated protein degradation (CHLORAD) > protein retrotranslocase (SP2)
Schrenkiella parvula, MapMan bin assignment (PLAZA 5.0)

Identifier: 19.2.4.3.2
Parent bin: Protein homeostasis > ubiquitin-proteasome system > membrane-associated protein degradation > chloroplast-associated protein degradation (CHLORAD)

Genes assigned to this bin (1):
- Sp5g17200
